Conversion of Succinate to Propanoate (PW354193)

Organism: Escherichia coli IAI1
Category: Metabolic
Propagated by homology from PW002058

Summary:
The enzymes involved in the decarboxylation of succinate to propionate are encoded in the Escherichia coli operon. A CoA transferase reaction is catalyzed by YgfH with succinyl CoA and propionyl CoA donating and succinate and propionate accepting. Sbm, sleeping beauty mutase or methylmalonyl-CoA mutase, is an apoenzyme that is activated by binding of adenosylcobalamin. Sbm catalyzes the methylmalonyl CoA mutase reaction. The metabolic function if this pathway is still unknown.

Compounds and other labels in the diagram:
Adenosylcobalamin; Carbon dioxide; Hydrogen Ion; Propionic acid; Propionyl-CoA; R-Methylmalonyl-CoA; Succinic acid; Succinyl-CoA

Reactions among these elements:
1. R-Methylmalonyl-CoA + Hydrogen Ion => Propionyl-CoA + Carbon dioxide; catalysed by methylmalonyl-CoA decarboxylase